Organism: Paraplanobispora takensis. Proteins placed by automatic annotation (unreviewed entries).

Sub-pathway: S-adenosyl-L-methionine from L-methionine
Step 1 of 1: methionine adenosyltransferase (EC 2.5.1.6). Genes: metK (Pta02_69410, A0A8J3T397)
  L-methionine + ATP + H2O = S-adenosyl-L-methionine + phosphate + diphosphate [RHEA:21080]

Pathway: S-adenosyl-L-methionine biosynthesis (amino-acid biosynthesis) in Paraplanobispora takensis.
